FMN biosynthesis in Pleomorphomonas diazotrophica

Class: Cofactor biosynthesis. Proteins placed by automatic annotation (unreviewed entries).

Sub-pathway: FMN from riboflavin (ATP route)
Step 1 of 1: riboflavin kinase (EC 2.7.1.26); FAD synthase (EC 2.7.7.2). Genes: CXZ10_18380 (A0A1I4TUG9)
  riboflavin + ATP = FMN + ADP + H(+) [RHEA:14357]
  FMN + ATP + H(+) = FAD + diphosphate [RHEA:17237]
